MapMan bin: RNA processing > RNA modification
Species: Trochodendron aralioides
Database: MapMan bin assignment (PLAZA 5.0)
Identifier: 16.5
Parent bin: RNA processing
Child terms with annotated genes: RNA processing > RNA modification > adenosine deamination (4); RNA processing > RNA modification > histidine-tRNA maturation (3); RNA processing > RNA modification > tRNA-derived fragment biogenesis (7); RNA processing > RNA modification > N6-threonylcarbamoylation (13); RNA processing > RNA modification > pseudouridylation (17); RNA processing > RNA modification > dihydrouridylation (4); RNA processing > RNA modification > thiolation (10); RNA processing > RNA modification > methylthiolation (1); RNA processing > RNA modification > tRNA methylation (26); RNA processing > RNA modification > mRNA methylation (30); RNA processing > RNA modification > acetylation (3)

RNA processing > RNA modification > adenosine deamination (4):
TAR367G0002, TAR626G0116, TAR628G0232, TAR633G2728

RNA processing > RNA modification > histidine-tRNA maturation (3):
TAR625G1522, TAR628G0592, TAR628G0698

RNA processing > RNA modification > tRNA-derived fragment biogenesis (7):
TAR219G0001, TAR362G0059, TAR365G0871, TAR365G1182, TAR371G0300, TAR374G0598, TAR622G0665

RNA processing > RNA modification > N6-threonylcarbamoylation (13):
TAR362G0723, TAR365G0105, TAR374G0513, TAR374G1545, TAR375G0004, TAR376G0695, TAR383G0527, TAR623G1761, TAR629G1757, TAR633G0687, TAR633G1205, TAR633G2157, TAR636G2941

RNA processing > RNA modification > pseudouridylation (17):
TAR622G1243, TAR381G1092, TAR628G0444, TAR365G0272, TAR571G0004, TAR633G1431, TAR633G1181, TAR365G0727, TAR626G0078, TAR628G0340, TAR381G0423, TAR376G1009, TAR625G1524, TAR374G1739, TAR625G0054, TAR633G1459, TAR362G0438

RNA processing > RNA modification > dihydrouridylation (4):
- TAR628G0428
- TAR376G0286
- TAR376G0598
- TAR623G1381

RNA processing > RNA modification > thiolation (10):
- TAR375G0946
- TAR376G0763
- TAR583G0001
- TAR624G0219
- TAR626G1444
- TAR628G0269
- TAR633G2604
- TAR633G2718
- TAR636G0701
- TAR636G2120

RNA processing > RNA modification > methylthiolation (1):
TAR376G0067

RNA processing > RNA modification > tRNA methylation (26):
- TAR116G0002
- TAR362G0080
- TAR362G0253
- TAR369G0617
- TAR371G0699
- TAR374G0083
- TAR375G0027
- TAR376G0181
- TAR381G0667
- TAR383G0369
- TAR383G0380
- TAR622G1043
- TAR625G0738
- TAR625G1239
- TAR626G1466
- TAR626G1878
- TAR627G0077
- TAR628G0041
- TAR628G0087
- TAR628G0283
- TAR628G1304
- TAR629G1978
- TAR633G1509
- TAR636G1794
- TAR636G1844
- TAR636G1890

RNA processing > RNA modification > mRNA methylation (30):
TAR362G1156, TAR365G0151, TAR365G0855, TAR365G1254, TAR365G1259, TAR369G0151, TAR369G0229, TAR374G1632, TAR375G0877, TAR375G0991, TAR375G1129, TAR381G0966, TAR623G0458, TAR624G0667, TAR625G0563, TAR626G1839, TAR627G1089, TAR628G0178, TAR628G0515, TAR628G1586, TAR628G1682, TAR629G1253, TAR629G2045, TAR633G0560, TAR633G1859,
TAR636G0066, TAR636G0779, TAR636G1100, TAR636G1209, TAR636G3085

RNA processing > RNA modification > acetylation (3):
- TAR376G0247
- TAR633G0410
- TAR633G2583
